S-adenosyl-L-methionine biosynthesis in Haladaptatus litoreus

Class: Amino-acid biosynthesis. Proteins placed by automatic annotation (unreviewed entries).

Sub-pathway: S-adenosyl-L-methionine from L-methionine
Step 1 of 1: methionine adenosyltransferase (EC 2.5.1.6). Genes: mat (SAMN05421858_1595, A0A1N6YJH1)
  L-methionine + ATP + H2O = S-adenosyl-L-methionine + phosphate + diphosphate [RHEA:21080]
